Glycerophospholipid metabolism in Anaerotruncus colihominis DSM 17241

Class: Membrane lipid metabolism. Proteins placed by automatic annotation (unreviewed entries).

Member: glycerol-3-phosphate dehydrogenase [NAD(P)(+)] (EC 1.1.1.94); glycerol-3-phosphate dehydrogenase (NAD(+)) (EC 1.1.1.8). Genes: gpsA (ANACOL_03697, B0PFW5)
  sn-glycerol 3-phosphate + NAD(+) = dihydroxyacetone phosphate + NADH + H(+) [RHEA:11092]
  sn-glycerol 3-phosphate + NADP(+) = dihydroxyacetone phosphate + NADPH + H(+) [RHEA:11096]
